A KEGG organism pathway
Organism: Ogataea parapolymorpha (Eukaryotes > Fungi > Ascomycetes > Pichiomycetes)
Projected from a reference pathway through KEGG orthologs, so not all of it need apply to this organism.

Reaction sequence 1:
1) L-Tryptophan => L-Formylkynurenine. L-Tryptophan + Oxygen <=> L-Formylkynurenine (R00678, EC 1.13.11.52). Catalysed by indoleamine 2,3-dioxygenase: HPODL_01018.
2) L-Formylkynurenine => L-Kynurenine. L-Formylkynurenine + H2O <=> Formate + L-Kynurenine (R01959, EC 3.5.1.9). Catalysed by kynurenine formamidase: HPODL_02968.
3) L-Kynurenine => 3-Hydroxy-L-kynurenine. L-Kynurenine + Oxygen + NADPH + H+ <=> 3-Hydroxy-L-kynurenine + NADP+ + H2O (R01960, EC 1.14.13.9). Catalysed by kynurenine 3-monooxygenase: HPODL_02443.
4) 3-Hydroxy-L-kynurenine => 3-Hydroxyanthranilate. 3-Hydroxy-L-kynurenine + H2O <=> 3-Hydroxyanthranilate + L-Alanine (R02668, EC 3.7.1.3). Catalysed by kynureninase: HPODL_02640.
5) 3-Hydroxyanthranilate => 2-Amino-3-carboxymuconate semialdehyde. 3-Hydroxyanthranilate + Oxygen <=> 2-Amino-3-carboxymuconate semialdehyde (R02665, EC 1.13.11.6). Catalysed by 3-hydroxyanthranilate 3,4-dioxygenase: HPODL_03039.
6) 2-Amino-3-carboxymuconate semialdehyde => Quinolinate. Quinolinate + H2O <=> 2-Amino-3-carboxymuconate semialdehyde (R04293). Non-enzymatic.
7) Quinolinate => Nicotinate D-ribonucleotide. Nicotinate D-ribonucleotide + Diphosphate + CO2 <=> Quinolinate + 5-Phospho-alpha-D-ribose 1-diphosphate (R03348, EC 2.4.2.19). Catalysed by nicotinate-nucleotide pyrophosphorylase (carboxylating): HPODL_04711.
8) Nicotinate D-ribonucleotide => Deamino-NAD+. ATP + Nicotinate D-ribonucleotide <=> Diphosphate + Deamino-NAD+ (R03005, EC 2.7.7.1, 2.7.7.18). Catalysed by nicotinamide mononucleotide adenylyltransferase: HPODL_01178.
9) Deamino-NAD+ => NAD+. ATP + Deamino-NAD+ + L-Glutamine + H2O <=> AMP + Diphosphate + NAD+ + L-Glutamate (R00257, EC 6.3.5.1). Catalysed by NAD+ synthase (glutamine-hydrolysing): HPODL_04040.

Further reactions:
- 3-Hydroxyanthranilate => Cinnavalininate. 2 3-Hydroxyanthranilate + 4 Oxygen <=> Cinnavalininate + 2 Superoxide + 2 Hydrogen peroxide + 2 H+ (R02670, EC 1.11.1.6). Catalysed by catalase: HPODL_04626.
- Indole-3-acetaldehyde => Indole-3-acetate. Indole-3-acetaldehyde + NAD+ + H2O <=> Indole-3-acetate + NADH + H+ (R02678, EC 1.2.1.3). Catalysed by aldehyde dehydrogenase (NAD+): HPODL_01495, HPODL_03486, HPODL_00293, HPODL_00824, HPODL_02460, HPODL_02753.
- (Indol-3-yl)acetamide => Indole-3-acetate. (Indol-3-yl)acetamide + H2O <=> Indole-3-acetate + Ammonia (R03096, EC 3.5.1.4). Catalysed by amidase: HPODL_00912, HPODL_03484, HPODL_03636, HPODL_00020, HPODL_02402, HPODL_02404.
- L-Formylkynurenine => Formylanthranilate. L-Formylkynurenine + H2O <=> Formylanthranilate + L-Alanine (R03936, EC 3.7.1.3). Catalysed by kynureninase: HPODL_02640.
- Formylanthranilate => Anthranilate. Formylanthranilate + H2O <=> Formate + Anthranilate (R00988, EC 3.5.1.9). Catalysed by kynurenine formamidase: HPODL_02968.
- L-Kynurenine => Anthranilate. L-Kynurenine + H2O <=> Anthranilate + L-Alanine (R00987, EC 3.7.1.3). Catalysed by kynureninase: HPODL_02640.
- L-Kynurenine => 4-(2-Aminophenyl)-2,4-dioxobutanoate. L-Kynurenine + 2-Oxoglutarate <=> 4-(2-Aminophenyl)-2,4-dioxobutanoate + L-Glutamate (R01956, EC 2.6.1.7). Catalysed by kynurenine aminotransferase: HPODL_03578.
- 3-Hydroxy-L-kynurenine => 4-(2-Amino-3-hydroxyphenyl)-2,4-dioxobutanoate. 3-Hydroxy-L-kynurenine + 2-Oxoglutarate <=> 4-(2-Amino-3-hydroxyphenyl)-2,4-dioxobutanoate + L-Glutamate (R04171, EC 2.6.1.7). Catalysed by kynurenine aminotransferase: HPODL_03578.
- 2-Oxoadipate => Glutaryl-CoA. 2-Oxoadipate + CoA + NAD+ <=> Glutaryl-CoA + CO2 + NADH + H+ (R01933, EC 1.2.1.-). Catalysed by dihydrolipoyl dehydrogenase: HPODL_02003; 2-oxoglutarate dehydrogenase E2 component (dihydrolipoamide succinyltransferase): HPODL_02032.
- Acetoacetyl-CoA => Acetyl-CoA. 2 Acetyl-CoA <=> CoA + Acetoacetyl-CoA (R00238, EC 2.3.1.9). Catalysed by acetyl-CoA C-acetyltransferase: HPODL_01088.
- 5-Hydroxy-L-tryptophan => 5-Hydroxy-N-formylkynurenine. 5-Hydroxy-L-tryptophan + Oxygen <=> 5-Hydroxy-N-formylkynurenine (R02702, EC 1.13.11.52). Catalysed by indoleamine 2,3-dioxygenase: HPODL_01018.
- 5-Hydroxy-N-formylkynurenine => 5-Hydroxykynurenine. 5-Hydroxy-N-formylkynurenine + H2O <=> 5-Hydroxykynurenine + Formate (R04911, EC 3.5.1.9). Catalysed by kynurenine formamidase: HPODL_02968.
- 5-Hydroxyindoleacetaldehyde => 5-Hydroxyindoleacetate. 5-Hydroxyindoleacetaldehyde + NAD+ + H2O <=> 5-Hydroxyindoleacetate + H+ + NADH (R04903, EC 1.2.1.3). Catalysed by aldehyde dehydrogenase (NAD+): HPODL_01495, HPODL_03486, HPODL_00293, HPODL_00824, HPODL_02460, HPODL_02753.
- Serotonin => Formyl-5-hydroxykynurenamine. Serotonin + Oxygen <=> Formyl-5-hydroxykynurenamine (R02909, EC 1.13.11.52). Catalysed by indoleamine 2,3-dioxygenase: HPODL_01018.
- Melatonin => Formyl-N-acetyl-5-methoxykynurenamine. Melatonin + Oxygen <=> Formyl-N-acetyl-5-methoxykynurenamine (R03628, EC 1.13.11.52). Catalysed by indoleamine 2,3-dioxygenase: HPODL_01018.

Other genes on the map:
- HPODL_01516: Aromatic/aminoadipate aminotransferase 1 [K00838; EC 2.6.1.57, 2.6.1.39, 2.6.1.27, 2.6.1.5]
- HPODL_01574: aminoadipate aminotransferase [K00838; EC 2.6.1.57, 2.6.1.39, 2.6.1.27, 2.6.1.5]

This pathway is Tryptophan metabolism - Ogataea parapolymorpha.
KEGG pathway opa00380
Class: Metabolism > Amino acid metabolism

Modules complete in this genome:
- NAD biosynthesis, tryptophan => quinolinate => NAD (M00912)
